GSVIVG01027508001 targets
Vitis vinifera, PlantRegMap

Method: promoter scan with the factor's binding motif, no further support

Genes with the motif in their promoter (191):
GSVIVG01000045001, GSVIVG01000046001, GSVIVG01000112001, GSVIVG01000120001, GSVIVG01000174001, GSVIVG01000268001, GSVIVG01000454001, GSVIVG01000777001, GSVIVG01001182001, GSVIVG01001215001, GSVIVG01001306001, GSVIVG01001793001, GSVIVG01003156001, GSVIVG01003947001, GSVIVG01004030001, GSVIVG01004056001, GSVIVG01004063001, GSVIVG01004596001, GSVIVG01004677001, GSVIVG01005084001, GSVIVG01005930001, GSVIVG01006396001, GSVIVG01006445001, GSVIVG01007418001, GSVIVG01007661001,
GSVIVG01007811001, GSVIVG01007928001, GSVIVG01008026001, GSVIVG01008040001, GSVIVG01008157001, GSVIVG01008633001, GSVIVG01008643001, GSVIVG01008649001, GSVIVG01008835001, GSVIVG01009011001, GSVIVG01009366001, GSVIVG01009422001, GSVIVG01009545001, GSVIVG01009643001, GSVIVG01009644001, GSVIVG01009739001, GSVIVG01009987001, GSVIVG01009990001, GSVIVG01010180001, GSVIVG01010198001, GSVIVG01010355001, GSVIVG01010922001, GSVIVG01011017001, GSVIVG01011068001, GSVIVG01011070001,
GSVIVG01011085001, GSVIVG01011181001, GSVIVG01011719001, GSVIVG01011930001, GSVIVG01011960001, GSVIVG01012980001, GSVIVG01013145001, GSVIVG01013169001, GSVIVG01013588001, GSVIVG01013608001, GSVIVG01013771001, GSVIVG01013791001, GSVIVG01014255001, GSVIVG01014361001, GSVIVG01014914001, GSVIVG01015038001, GSVIVG01015271001, GSVIVG01015926001, GSVIVG01016525001, GSVIVG01017318001, GSVIVG01017463001, GSVIVG01017474001, GSVIVG01017512001, GSVIVG01017720001, GSVIVG01017784001,
GSVIVG01017883001, GSVIVG01017892001, GSVIVG01018456001, GSVIVG01018842001, GSVIVG01019020001, GSVIVG01019063001, GSVIVG01019673001, GSVIVG01019681001, GSVIVG01019690001, GSVIVG01019702001, GSVIVG01019711001, GSVIVG01019917001, GSVIVG01020434001, GSVIVG01020511001, GSVIVG01020621001, GSVIVG01020653001, GSVIVG01021143001, GSVIVG01021327001, GSVIVG01021459001, GSVIVG01021613001, GSVIVG01021826001, GSVIVG01021902001, GSVIVG01022000001, GSVIVG01022121001, GSVIVG01022198001,
GSVIVG01022294001, GSVIVG01022308001, GSVIVG01022370001, GSVIVG01022577001, GSVIVG01022599001, GSVIVG01023714001, GSVIVG01023815001, GSVIVG01023874001, GSVIVG01024079001, GSVIVG01024133001, GSVIVG01024322001, GSVIVG01024593001, GSVIVG01024874001, GSVIVG01024891001, GSVIVG01024997001, GSVIVG01025188001, GSVIVG01025223001, GSVIVG01025418001, GSVIVG01025431001, GSVIVG01025480001, GSVIVG01025775001, GSVIVG01025792001, GSVIVG01025914001, GSVIVG01026433001, GSVIVG01026464001,
GSVIVG01026770001, GSVIVG01027183001, GSVIVG01027499001, GSVIVG01027566001, GSVIVG01027857001, GSVIVG01027988001, GSVIVG01028122001, GSVIVG01028125001, GSVIVG01028248001, GSVIVG01028306001, GSVIVG01028406001, GSVIVG01028438001, GSVIVG01028585001, GSVIVG01028787001, GSVIVG01028921001, GSVIVG01028973001, GSVIVG01029149001, GSVIVG01029213001, GSVIVG01029225001, GSVIVG01029311001, GSVIVG01030505001, GSVIVG01030779001, GSVIVG01030793001, GSVIVG01030840001, GSVIVG01031017001,
GSVIVG01031302001, GSVIVG01031315001, GSVIVG01031339001, GSVIVG01031525001, GSVIVG01031626001, GSVIVG01031739001, GSVIVG01031863001, GSVIVG01031864001, GSVIVG01031936001, GSVIVG01032020001, GSVIVG01032022001, GSVIVG01032583001, GSVIVG01032626001, GSVIVG01033050001, GSVIVG01033203001, GSVIVG01033485001, GSVIVG01033564001, GSVIVG01033762001, GSVIVG01033763001, GSVIVG01033765001, GSVIVG01033786001, GSVIVG01034490001, GSVIVG01034567001, GSVIVG01034888001, GSVIVG01034896001,
GSVIVG01034968001, GSVIVG01035074001, GSVIVG01035504001, GSVIVG01035759001, GSVIVG01035760001, GSVIVG01035794001, GSVIVG01035950001, GSVIVG01036051001, GSVIVG01036408001, GSVIVG01036526001, GSVIVG01036537001, GSVIVG01037222001, GSVIVG01037635001, GSVIVG01038228001, GSVIVG01038268001, GSVIVG01038349001
